LPS core biosynthesis in Chryseobacterium pennipullorum

Class: Bacterial outer membrane biogenesis. Proteins placed by automatic annotation (unreviewed entries).

Member: lipid IVA 3-deoxy-D-manno-octulosonic acid transferase (EC 2.4.99.12). Genes: DRF67_12560 (A0A3D9B0F8)
  lipid IVA (E. coli) + CMP-3-deoxy-beta-D-manno-octulosonate = alpha-Kdo-(2->6)-lipid IVA (E. coli) + CMP + H(+) [RHEA:28066]
